Organism: Roseivirga echinicomitans. Proteins placed by automatic annotation (unreviewed entries).

Sub-pathway: IMP from hypoxanthine
Step 1 of 1: hypoxanthine phosphoribosyltransferase (EC 2.4.2.8). Genes: AWN68_17595 (A0A150XLY4)
  GMP + diphosphate = guanine + 5-phospho-alpha-D-ribose 1-diphosphate [RHEA:25424]
  IMP + diphosphate = hypoxanthine + 5-phospho-alpha-D-ribose 1-diphosphate [RHEA:17973]

Pathway: IMP biosynthesis via salvage pathway (purine metabolism) in Roseivirga echinicomitans.
